Pathway: Teichoic acid biosynthesis - Denitratisoma oestradiolicum
KEGG pathway doe00552
Organism: Denitratisoma oestradiolicum (Prokaryotes > Bacteria > Betaproteobacteria > Denitratisoma)
Projected from a reference pathway through KEGG orthologs, so not all of it need apply to this organism.
Class: Metabolism > Glycan biosynthesis and metabolism

Teichoic acids (TAs) are a class of cell surface glycopolymers found in the cell wall of Gram-positive bacteria. They are anionic polymers consisting of glycerol phosphate (GroP) or ribitol phosphate (RboP) repeat units linked by phosphodiester bonds. There are two types of teichoic acids: wall teichoic acid (WTA), which is attached to peptidoglycan by a disaccharide linkage unit, and lipoteichoic acid (LTA), which is attached to the plasma membrane by the Glc-DAG anchor. The repat units of both WTA and LTA may further be modified by glycosyl residues and/or D-alanine esters, generating structural variations.

Reactions
- di-trans,poly-cis-Undecaprenyl diphosphate => di-trans,poly-cis-Undecaprenyl phosphate. di-trans,poly-cis-Undecaprenyl diphosphate + H2O <=> di-trans,poly-cis-Undecaprenyl phosphate + Orthophosphate (R05627, EC 3.6.1.27). Catalysed by undecaprenyl-diphosphatase: uppP (DENOEST_0281).
- UDP-D-glucose + 1,2-Diacyl-sn-glycerol => alpha-Glc-DAG. UDP-D-glucose + 1,2-Diacyl-sn-glycerol <=> UDP + alpha-Glc-DAG (R12902, EC 2.4.1.337). Catalysed by 1,2-diacylglycerol 3-alpha-glucosyltransferase: DENOEST_1572.
